Carbon fixation pathways in prokaryotes in Amycolatopsis palatopharyngis
Subsystem of 187982.4 (emmamglass/ProbioticsAndWomensHealth), a genome-scale metabolic model of Amycolatopsis palatopharyngis. It holds 4 reactions and 4 genes.
The model file names no subsystems; reactions are grouped by the subsystem or pathway that their identifiers have in BiGG, VMH, KEGG or MetaCyc, so a group may be only a fragment of its pathway.
Identifiers like aef:GEV26_00915 are KEGG genes, often of other species, which seem to stand in for this genome's matching genes.

- Mesaconyl-CoA <-> (E)-3-carboxybut-2-enoyl-CoA in the cytosol. Mesaconyl-Coa C1,C4-Coa-Mutase (EC 2.8.3.-, 5.4.1.3), encoded by aef:GEV26_00915.
- (E)-3-carboxybut-2-enoyl-CoA + H2O <-> L-Citramalyl-CoA in the cytosol. (3S)-citramalyl-CoA hydro-lyase (mesaconyl-C4-CoA-forming) (EC 4.2.1.153), encoded by nno:NONO_c28430.
- NADP + Propionyl-CoA <-> NADPH + H+ + Acrylyl-CoA in the cytosol. Propanoyl-Coa:Nadp+ 2-Oxidoreductase, Nucleus (EC 1.3.1.-, 1.3.1.84), encoded by sur:STAUR_8160.
- Succinyl-CoA + L-Malate <-> Malyl-CoA + Succinate in the cytosol. Succinyl-Coa:Malate Coa-Transferase (EC 2.8.3.-, 2.8.3.22), encoded by app:CAP2UW1_2506.

Genes: aef:GEV26_00915, sur:STAUR_8160, app:CAP2UW1_2506, nno:NONO_c28430